One subsystem of Gut microbiome atlas model msp_1600, a genome-scale metabolic model of unclassified Porphyromonas (metagenomic species pangenome msp_1600): 7 reactions.
The model file names no subsystems; reactions are grouped by the subsystem or pathway that their identifiers have in BiGG, VMH, KEGG or MetaCyc, so a group may be only a fragment of its pathway.

- ATP + Toxopyrimidine → ADP + 4-Amino-5-phosphomethyl-2-methylpyrimidine in the cytosol. ATP:4-amino-5-hydroxymethyl-2-methylpyrimidine 5-phosphotransferase (EC 2.7.1.49), no gene assigned.
- ATP + 4-Amino-5-phosphomethyl-2-methylpyrimidine ⇌ ADP + 4-Amino-2-methyl-5-diphosphomethylpyrimidine in the cytosol. ATP:4-amino-2-methyl-5-phosphomethylpyrimidine phosphotransferase (EC 2.7.4.7), no gene assigned.
- H+ + 4-Methyl-5--2-phosphoethyl-thiazole + 4-Amino-2-methyl-5-diphosphomethylpyrimidine ⇌ PPi + Thiamine phosphate in the cytosol. 2-Methyl-4-amino-5-hydroxymethylpyrimidine-diphosphate:4-methyl-5- (EC 2.5.1.3), no gene assigned.
- ATP + Thiamine phosphate ⇌ ADP + TPP in the cytosol. ATP:thiamin-phosphate phosphotransferase (EC 2.7.4.16), no gene assigned.
- H2O + TPP → Phosphate + H+ + Thiamine phosphate in the cytosol. Thiamin diphosphate phosphohydrolase (EC 3.6.1.15), no gene assigned.
- H2O + Thiamine phosphate → Phosphate + H+ + Thiamin in the cytosol. thiamin phosphatase, extracellular (EC 3.1.3.-, 3.1.3.2), no gene assigned.
- Pyruvate + H+ + Glyceraldehyde3-phosphate → CO2 + 1-deoxy-D-xylulose5-phosphate in the cytosol. 1-Deoxy-D-xylulose-5-phosphate pyruvate-lyase (carboxylating) (EC 2.2.1.7), no gene assigned.

Subsystem: Thiamine metabolism